Pathway: Monobactam biosynthesis - Candidatus Reidiella endopervernicosa
KEGG pathway rev00261
Organism: Candidatus Reidiella endopervernicosa (Prokaryotes > Bacteria > other Gammaproteobacteria > Reidiella)
The steps and any description are KEGG's general ones. This genome's genes are matched to them by orthology.
Class: Metabolism > Biosynthesis of other secondary metabolites

Monobactams are beta-lactam antibiotics containing a monocyclic beta-lactam nucleus, which is structurally different from penicillin and cephalosporin core structures with another fused ring. This diagram shows biosynthesis of nocardicin A, a naturally occurring monobactam, via the pentapeptide formed by condensation of L-4-hydroxyphenylglycine (L-pHPG), L-arginine and L-serine. Other naturally occurring monobactams are also shown but the biosynthetic pathway is not yet fully characterized. Sulfazecin and other 3-aminomonobactamic acid derivatives are derived from serine or threonine, and tabtoxinine-beta-lactam is a phytotoxin. Aztreonam, a synthetic monobactam originally isolated as SQ 26,180 from Chromobacterium violaceum, is the first clinically used monobactam.

## Reactions
- L-Aspartate => 4-Phospho-L-aspartate. ATP + L-Aspartate <=> ADP + 4-Phospho-L-aspartate (R00480, EC 2.7.2.4). Catalysed by aspartate kinase: HUE57_14380.
- Sulfate => Adenylyl sulfate. ATP + Sulfate <=> Diphosphate + Adenylyl sulfate (R00529, EC 2.7.7.4). Catalysed by sulfate adenylyltransferase: sat (HUE57_00520).
- Pyruvate + L-Aspartate 4-semialdehyde => (2S,4S)-4-Hydroxy-2,3,4,5-tetrahydrodipicolinate. L-Aspartate 4-semialdehyde + Pyruvate <=> (2S,4S)-4-Hydroxy-2,3,4,5-tetrahydrodipicolinate + H2O (R10147, EC 4.3.3.7). Catalysed by 4-hydroxy-tetrahydrodipicolinate synthase: HUE57_15005.
- (2S,4S)-4-Hydroxy-2,3,4,5-tetrahydrodipicolinate => 2,3,4,5-Tetrahydrodipicolinate. 2,3,4,5-Tetrahydrodipicolinate + NAD+ + H2O <=> (2S,4S)-4-Hydroxy-2,3,4,5-tetrahydrodipicolinate + NADH + H+ (R04198, EC 1.17.1.8). Catalysed by 4-hydroxy-tetrahydrodipicolinate reductase: dapB (HUE57_09395).
- (2S,4S)-4-Hydroxy-2,3,4,5-tetrahydrodipicolinate => 2,3,4,5-Tetrahydrodipicolinate. 2,3,4,5-Tetrahydrodipicolinate + NADP+ + H2O <=> (2S,4S)-4-Hydroxy-2,3,4,5-tetrahydrodipicolinate + NADPH + H+ (R04199, EC 1.17.1.8). Catalysed by 4-hydroxy-tetrahydrodipicolinate reductase: dapB.

## Other genes on the map
- asd (HUE57_08545): aspartate-semialdehyde dehydrogenase [K00133; EC 1.2.1.11]
- HUE57_08550: aspartate-semialdehyde dehydrogenase [K00133; EC 1.2.1.11]
